A KEGG organism pathway
Organism: Hordeum vulgare subsp. vulgare (domesticated barley) (Eukaryotes > Plants > Monocots > Grass family)
Derived from the reference map by orthology, which does not show that the pathway is active here.

## Reactions
1-Methylxanthine => 1-Methyluric acid. 1-Methylxanthine + H2O + Oxygen <=> 1-Methyluric acid + Hydrogen peroxide (R07942, EC 1.17.3.2). Catalysed by xanthine dehydrogenase/oxidase: 123435585.
1,3,7-Trimethyluric acid => 3,6,8-Trimethylallantoin. 1,3,7-Trimethyluric acid + Oxygen + 2 H2O <=> 3,6,8-Trimethylallantoin + CO2 + Hydrogen peroxide (R07981, EC 1.7.3.3). Catalysed by urate oxidase: 123444818.
1,7-Dimethylxanthine => 1,7-Dimethyluric acid. 1,7-Dimethylxanthine + Oxygen + H2O <=> 1,7-Dimethyluric acid + Hydrogen peroxide (R07977, EC 1.17.3.2). Catalysed by xanthine dehydrogenase/oxidase: 123435585.
Theobromine => 3,7-Dimethyluric acid. Theobromine + H2O + Oxygen <=> 3,7-Dimethyluric acid + Hydrogen peroxide (R07978, EC 1.17.3.2). Catalysed by xanthine dehydrogenase/oxidase: 123435585.
7-Methylxanthine => 7-Methyluric acid. 7-Methylxanthine + Oxygen + H2O <=> 7-Methyluric acid + Hydrogen peroxide (R07979, EC 1.17.3.2). Catalysed by xanthine dehydrogenase/oxidase: 123435585.

Name of this pathway: Caffeine metabolism - Hordeum vulgare subsp. vulgare (domesticated barley)
KEGG pathway hvg00232
Class: Metabolism > Biosynthesis of other secondary metabolites
